Tetrahydrofolate interconversion in Fusarium proliferatum ET1

Class: One-carbon metabolism. Proteins placed by automatic annotation (unreviewed entries).

Member: glycine hydroxymethyltransferase (EC 2.1.2.1). Genes: FPRO_06231 (A0A1L7VD09), FPRO_09323 (A0A1L7VNV7), FPRO_08169 (A0A1L7VT73)
  (6R)-5,10-methylene-5,6,7,8-tetrahydrofolate + glycine + H2O = (6S)-5,6,7,8-tetrahydrofolate + L-serine [RHEA:15481]
Member: formate--tetrahydrofolate ligase (EC 6.3.4.3). Genes: FPRO_07787 (A0A1L7VTC5)
  (6S)-5,6,7,8-tetrahydrofolate + formate + ATP = (6R)-10-formyltetrahydrofolate + ADP + phosphate [RHEA:20221]
Other members. Genes: FPRO_03076 (A0A1L7V8Z2), FPRO_04474 (A0A1L7VG18)
